Pathway: Taurine and hypotaurine metabolism - Campylobacter rectus
KEGG pathway crx00430
Organism: Campylobacter rectus (Prokaryotes > Bacteria > Campylobacterota > Campylobacter)
The steps and any description are KEGG's general ones. This genome's genes are matched to them by orthology.
Class: Metabolism > Metabolism of other amino acids

## Phosphate acetyltransferase-acetate kinase pathway, acetyl-CoA => acetate (module M00579, complete in this genome)
1. Acetyl-CoA <=> Acetyl phosphate. Acetyl-CoA + Orthophosphate <=> CoA + Acetyl phosphate (R00230, EC 2.3.1.8). Catalysed by phosphate acetyltransferase: pta (CRECT_1157).
2. Acetyl phosphate <=> Acetate. ATP + Acetate <=> ADP + Acetyl phosphate (R00315, EC 2.7.2.1). Catalysed by acetate kinase: ackA (CRECT_1158).

## Modules complete in this genome
* Phosphate acetyltransferase-acetate kinase pathway, acetyl-CoA => acetate (M00579)
